Cellular respiration > oxidative phosphorylation > cytochrome c oxidase complex > accessory assembly components > component COX15
Utricularia gibba, MapMan bin assignment (PLAZA 5.0)

Identifier: 2.4.5.2.3
Parent bin: Cellular respiration > oxidative phosphorylation > cytochrome c oxidase complex > accessory assembly components

Genes assigned to this bin (1):
- unitig_899.g14715
